Aminobenzoate degradation - Candidatus Nitrosocosmicus franklandianus
KEGG pathway nfn00627
Organism: Candidatus Nitrosocosmicus franklandianus (Prokaryotes > Archaea > Nitrososphaerota > Nitrosocosmicus)
Genes are placed on KEGG's reference pathway by orthology. The organism may not use every step.
Class: Metabolism > Xenobiotics biodegradation and metabolism

[Reactions]
* Benzoyl phosphate => Benzoate. Benzoyl phosphate + H2O <=> Benzoate + Orthophosphate (R01421, EC 3.6.1.7). Catalysed by acylphosphatase: acyP (NFRAN_1778).
* Phenol => 4-Hydroxybenzoate. 4-Hydroxybenzoate <=> Phenol + CO2 (R01238, EC 4.1.1.61). Catalysed by flavin prenyltransferase: bsdB (NFRAN_0734).
